Citric Acid Cycle in Porphyrobacter cryptus DSM 12079
Subsystem of EMBL GEMs Porphyrobacter cryptus DSM 12079, a genome-scale metabolic model of Porphyrobacter cryptus DSM 12079. It holds 10 reactions and 9 genes.
The model file names no subsystems; reactions are grouped by the subsystem or pathway that their identifiers have in BiGG, VMH, KEGG or MetaCyc, so a group may be only a fragment of its pathway.

- CoA + S Succinyldihydrolipoamide => Succinyl-CoA + Dihydrolipoamide in the cytosol. Oxoglutarate dehydrogenase (dihydrolipoamide S-succinyltransferase) (EC 2.3.1.61), encoded by WP_027442263.1.
- ATP + CoA + Succinate <=> ADP + Phosphate + Succinyl-CoA in the cytosol. Succinyl-CoA synthetase (ADP-forming) (EC 6.2.1.5), encoded by WP_027442261.1 and WP_027443198.1.
- Fumarate + H2O <=> L-Malate in the cytosol. Fumarase (EC 4.2.1.2), encoded by WP_027443276.1.
- L-Malate + NAD+ <=> H+ + NADH + Oxaloacetate in the cytosol. Malate dehydrogenase (EC 1.1.1.37), encoded by WP_027442259.1.
- Acetyl-CoA + H2O + Oxaloacetate => Citrate + CoA + H+ in the cytosol. Citrate synthase (EC 2.3.3.3), encoded by WP_027442064.1.
- Citrate <=> Isocitrate in the cytosol. Aconitase (EC 4.2.1.3), encoded by WP_027443665.1.
- Cis-Aconitate + H2O <=> Isocitrate in the cytosol. Aconitase (half-reaction B, Isocitrate hydro-lyase) (EC 4.2.1.3), encoded by WP_027443665.1.
- Isocitrate + NADP+ <=> 2-Oxoglutarate + CO2 + NADPH in the cytosol. Isocitrate dehydrogenase (NADP) (EC 1.1.1.42), encoded by WP_027442244.1.
- Citrate <=> Cis-Aconitate + H2O in the cytosol. Aconitase (half-reaction A, Citrate hydro-lyase) (EC 4.2.1.3), encoded by WP_027443665.1.
- Citrate => Acetate + Oxaloacetate in the cytosol. Citrate lyase (EC 4.1.3.6), encoded by WP_051220975.1.